# Cmc2
Organism: Mus musculus (translated from human by orthology)
Identifier: Q8K199
Protein name: COX assembly mitochondrial protein 2 homolog

Regulation collected from pathway and interaction resources:
- E2f4 (Transcription factor E2F4) regulates transcription of Cmc2 [ENCODE-proximal, HTRIdb; PMID 17531812]
- Foxp3 (Forkhead box protein P3) regulates transcription of Cmc2 [HTRIdb; PMID 20554955]